Pathway: Valine, leucine and isoleucine biosynthesis - Thermoleptolyngbya sichuanensis
KEGG pathway theu00290
Organism: Thermoleptolyngbya sichuanensis (Prokaryotes > Bacteria > Cyanobacteriota > Thermoleptolyngbya)
Derived from the reference map by orthology, which does not show that the pathway is active here.
Class: Metabolism > Amino acid metabolism

[Valine/isoleucine biosynthesis, pyruvate => valine / 2-oxobutanoate => isoleucine (module M00019, complete in this genome)]
(1) Pyruvate => (S)-2-Acetolactate. (S)-2-Acetolactate + CO2 <=> 2 Pyruvate (R00226, EC 2.2.1.6). Catalysed by acetolactate synthase I/II/III large subunit: HPC62_01160, ilvB (HPC62_07895); acetolactate synthase I/III small subunit: ilvN (HPC62_00420).
(2) (S)-2-Acetolactate <=> 3-Hydroxy-3-methyl-2-oxobutanoic acid (R05071, EC 1.1.1.86). Catalysed by ketol-acid reductoisomerase: ilvC (HPC62_10455).
(3) 3-Hydroxy-3-methyl-2-oxobutanoic acid <=> (R)-2,3-Dihydroxy-3-methylbutanoate. (R)-2,3-Dihydroxy-3-methylbutanoate + NADP+ <=> 3-Hydroxy-3-methyl-2-oxobutanoic acid + NADPH + H+ (R04440, EC 1.1.1.86). Catalysed by ketol-acid reductoisomerase: ilvC.
* Alternative to steps 2-3: (S)-2-Acetolactate => (R)-2,3-Dihydroxy-3-methylbutanoate. (R)-2,3-Dihydroxy-3-methylbutanoate + NADP+ <=> (S)-2-Acetolactate + NADPH + H+ (R04439, EC 1.1.1.86). Catalysed by ketol-acid reductoisomerase: ilvC.
(4) (R)-2,3-Dihydroxy-3-methylbutanoate => 3-Methyl-2-oxobutanoic acid. (R)-2,3-Dihydroxy-3-methylbutanoate <=> 3-Methyl-2-oxobutanoic acid + H2O (R04441, EC 4.2.1.9). Catalysed by dihydroxy-acid dehydratase: ilvD (HPC62_07835).
(5) 3-Methyl-2-oxobutanoic acid => L-Valine. L-Valine + 2-Oxoglutarate <=> 3-Methyl-2-oxobutanoic acid + L-Glutamate (R01214, EC 2.6.1.42). Catalysed by branched-chain amino acid aminotransferase: HPC62_22880.
(6) New starting compound: 2-Oxobutanoate => (S)-2-Aceto-2-hydroxybutanoate. Pyruvate + 2-Oxobutanoate <=> (S)-2-Aceto-2-hydroxybutanoate + CO2 (R08648, EC 2.2.1.6). Catalysed by acetolactate synthase I/II/III large subunit: HPC62_01160, ilvB; acetolactate synthase I/III small subunit: ilvN.
(7) (S)-2-Aceto-2-hydroxybutanoate <=> (R)-3-Hydroxy-3-methyl-2-oxopentanoate (R05069, EC 1.1.1.86). Catalysed by ketol-acid reductoisomerase: ilvC.
(8) (R)-3-Hydroxy-3-methyl-2-oxopentanoate <=> (R)-2,3-Dihydroxy-3-methylpentanoate. (R)-2,3-Dihydroxy-3-methylpentanoate + NADP+ <=> (R)-3-Hydroxy-3-methyl-2-oxopentanoate + NADPH + H+ (R05068, EC 1.1.1.86). Catalysed by ketol-acid reductoisomerase: ilvC.
(9) (R)-2,3-Dihydroxy-3-methylpentanoate => (S)-3-Methyl-2-oxopentanoic acid. (R)-2,3-Dihydroxy-3-methylpentanoate <=> (S)-3-Methyl-2-oxopentanoic acid + H2O (R05070, EC 4.2.1.9). Catalysed by dihydroxy-acid dehydratase: ilvD.
(10) (S)-3-Methyl-2-oxopentanoic acid => L-Isoleucine. L-Isoleucine + 2-Oxoglutarate <=> (S)-3-Methyl-2-oxopentanoic acid + L-Glutamate (R02199, EC 2.6.1.42). Catalysed by branched-chain amino acid aminotransferase: HPC62_22880.

[Leucine biosynthesis, 2-oxoisovalerate => 2-oxoisocaproate (module M00432, complete in this genome)]
(1) 3-Methyl-2-oxobutanoic acid + Acetyl-CoA => alpha-Isopropylmalate. alpha-Isopropylmalate + CoA <=> Acetyl-CoA + 3-Methyl-2-oxobutanoic acid + H2O (R01213, EC 2.3.3.13). Catalysed by 2-isopropylmalate synthase: HPC62_11370, cimA (HPC62_13490), HPC62_21495.
(2) alpha-Isopropylmalate <=> (2R,3S)-3-Isopropylmalate. alpha-Isopropylmalate <=> 2-Isopropylmaleate + H2O (R03968, EC 4.2.1.33). Catalysed by 3-isopropylmalate/(R)-2-methylmalate dehydratase large subunit: leuC (HPC62_07350); 3-isopropylmalate/(R)-2-methylmalate dehydratase small subunit: leuD (HPC62_07375). Then: (2R,3S)-3-Isopropylmalate <=> 2-Isopropylmaleate + H2O (R04001, EC 4.2.1.33). Catalysed by 3-isopropylmalate/(R)-2-methylmalate dehydratase large subunit: leuC; 3-isopropylmalate/(R)-2-methylmalate dehydratase small subunit: leuD.
(3) (2R,3S)-3-Isopropylmalate => 4-Methyl-2-oxopentanoate. (2R,3S)-3-Isopropylmalate + NAD+ <=> (2S)-2-Isopropyl-3-oxosuccinate + NADH + H+ (R04426, EC 1.1.1.85). Catalysed by 3-isopropylmalate dehydrogenase: leuB (HPC62_10210). Then: 4-Methyl-2-oxopentanoate + CO2 <=> (2S)-2-Isopropyl-3-oxosuccinate (R01652). Non-enzymatic.

[Isoleucine biosynthesis, pyruvate => 2-oxobutanoate (module M00535, partly present)]
(1) Pyruvate => (R)-2-Methylmalate. Reaction R07399. No gene is listed for this step.
(2) (R)-2-Methylmalate => 2-Methylmaleate. (R)-2-Methylmalate <=> 2-Methylmaleate + H2O (R03896, EC 4.2.1.35). Catalysed by 3-isopropylmalate/(R)-2-methylmalate dehydratase large subunit: leuC; 3-isopropylmalate/(R)-2-methylmalate dehydratase small subunit: leuD.
(3) 2-Methylmaleate => D-erythro-3-Methylmalate. 2-Methylmaleate + H2O <=> D-erythro-3-Methylmalate (R03898, EC 4.2.1.35). Catalysed by 3-isopropylmalate/(R)-2-methylmalate dehydratase large subunit: leuC; 3-isopropylmalate/(R)-2-methylmalate dehydratase small subunit: leuD.
(4) D-erythro-3-Methylmalate => 2-Oxobutanoate. 2-Oxobutanoate + CO2 + NADH + H+ <=> D-erythro-3-Methylmalate + NAD+ (R00994, EC 1.1.1.85). Catalysed by 3-isopropylmalate dehydrogenase: leuB.

[Further reactions]
* 3-Methyl-2-oxobutanoic acid <=> L-Valine. L-Valine + Pyruvate <=> 3-Methyl-2-oxobutanoic acid + L-Alanine (R01215, EC 2.6.1.66). Catalysed by valine--pyruvate aminotransferase: HPC62_03915.
* L-Leucine <=> 4-Methyl-2-oxopentanoate. L-Leucine + 2-Oxoglutarate <=> 4-Methyl-2-oxopentanoate + L-Glutamate (R01090, EC 2.6.1.42). Catalysed by branched-chain amino acid aminotransferase: HPC62_22880.

[Modules complete in this genome]
* Valine/isoleucine biosynthesis, pyruvate => valine / 2-oxobutanoate => isoleucine (M00019)
* Leucine biosynthesis, 2-oxoisovalerate => 2-oxoisocaproate (M00432)
